Organism: Candidatus Contubernalis alkalaceticus Z-7904, genome GCF_022558445.1 (Other_Bacillota); 12 of 21 orthologous groups of one pathway present.

- TufA, Translation elongation factor EF-Tu, a GTPase (COG0050): HUE98_RS01870 (WP_241422196.1, 400 aa)
- Pth, Peptidyl-tRNA hydrolase (COG0193; EC 3.1.1.29): HUE98_RS00535 (WP_241421962.1, 194 aa)
  an N-acyl-L-alpha-aminoacyl-tRNA + H2O = an N-acyl-L-amino acid + a tRNA + H(+)
- PrfA, Protein chain release factor RF1 (COG0216): HUE98_RS17245 (WP_241421820.1, 355 aa)
- Efp, Translation elongation factor P (EF-P)/translation initiation factor 5A (eIF-5A) (COG0231): HUE98_RS10875 (WP_241420674.1, 185 aa)
- Tsf, Translation elongation factor EF-Ts (COG0264): HUE98_RS02375 (WP_241422290.1, 216 aa), HUE98_RS06755 (WP_241423090.1, 216 aa)
- InfC, Translation initiation factor IF-3 (COG0290): HUE98_RS11390 (WP_241423547.1, 181 aa)
- InfA, Translation initiation factor IF-1 (COG0361): HUE98_RS01995 (WP_241422218.1, 72 aa)
- FusA, Translation elongation factor EF-G, a GTPase (COG0480): HUE98_RS00085 (WP_241421888.1, 691 aa), HUE98_RS01865 (WP_241422195.1, 691 aa)
- InfB, Translation initiation factor IF-2, a GTPase (COG0532): HUE98_RS06820 (WP_241423100.1, 691 aa)
- PrfB, Protein chain release factor PrfB (COG1186): HUE98_RS00920 (WP_241423473.1, 354 aa)
- SelB, Selenocysteine-specific translation elongation factor SelB (COG3276): HUE98_RS13135 (WP_241421085.1, 634 aa)
- PrfC, Peptide chain release factor RF-3 (COG4108): HUE98_RS00725 (WP_241421996.1, 516 aa)
Not found in this genome: SUI1 (COG0023), SUI2 (COG1093), GCD2 (COG1184), eRF1 (COG1503), GCD7 (COG1601), TIF6 (COG1976), EFB1 (COG2092), TEF1 (COG5256), GCD11 (COG5257)

Pathway or system: Translation factors.
